Solute transport > carrier-mediated transport > APC superfamily > AAAP family
Triticum aestivum, MapMan bin assignment (PLAZA 5.0)

Identifier: 24.2.3.4
Parent bin: Solute transport > carrier-mediated transport > APC superfamily
Child terms with annotated genes: Solute transport > carrier-mediated transport > APC superfamily > AAAP family > amino acid transporter (AAP) (66); Solute transport > carrier-mediated transport > APC superfamily > AAAP family > amino acid transporter (LHT) (24); Solute transport > carrier-mediated transport > APC superfamily > AAAP family > proline transporter (ProT) (9); Solute transport > carrier-mediated transport > APC superfamily > AAAP family > amino acid transporter (ANT) (18); Solute transport > carrier-mediated transport > APC superfamily > AAAP family > auxin transporter (AUX/LAX) (15); Solute transport > carrier-mediated transport > APC superfamily > AAAP family > gamma-aminobutyric acid transporter (GAT) (12); Solute transport > carrier-mediated transport > APC superfamily > AAAP family > solute transporter (AAAP) (59)

Solute transport > carrier-mediated transport > APC superfamily > AAAP family > amino acid transporter (AAP) (66):
LOC123044974, LOC123045722, LOC123045863, LOC123046790, LOC123047006, LOC123049546, LOC123050088, LOC123052896, LOC123053596, LOC123053737, LOC123054838, LOC123056652, LOC123057782, LOC123058863, LOC123062788, LOC123062946, LOC123062947, LOC123062948, LOC123066026, LOC123071626, LOC123071819, LOC123071820, LOC123071821, LOC123075072, LOC123079965,
LOC123080137, LOC123080139, LOC123086647, LOC123091326, LOC123096303, LOC123102837, LOC123102860, LOC123102868, LOC123111010, LOC123111061, LOC123111072, LOC123120041, LOC123120415, LOC123128231, LOC123130881, LOC123133920, LOC123138067, LOC123138068, LOC123142745, LOC123145331, LOC123145333, LOC123147982, LOC123147983, LOC123150085, LOC123150815,
LOC123157388, LOC123157823, LOC123159805, LOC123162492, LOC123165690, LOC123166524, LOC123167024, LOC123167588, LOC123169957, LOC123182085, LOC123186141, LOC123188911, LOC123189493, LOC123189615, LOC123190681, TraesCS2D03G1052600

Solute transport > carrier-mediated transport > APC superfamily > AAAP family > amino acid transporter (LHT) (24):
LOC123041494, LOC123042818, LOC123046322, LOC123049471, LOC123050693, LOC123054176, LOC123085956, LOC123086837, LOC123102581, LOC123110769, LOC123119768, LOC123147483, LOC123147487, LOC123150258, LOC123157166, LOC123159007, LOC123159767, LOC123164534, LOC123165772, LOC123166203, LOC123166218, LOC123185580, LOC123186628, LOC123190067

Solute transport > carrier-mediated transport > APC superfamily > AAAP family > proline transporter (ProT) (9):
- LOC123045169 (probable proline transporter 2)
- LOC123052996 (probable proline transporter 2)
- LOC123062991 (probable proline transporter 2)
- LOC123071879 (probable proline transporter 2)
- LOC123080186 (probable proline transporter 2)
- LOC123086308 (probable proline transporter 2)
- LOC123091745 (probable proline transporter 2)
- LOC123096729 (probable proline transporter 2)
- LOC123188914 (probable proline transporter 2)

Solute transport > carrier-mediated transport > APC superfamily > AAAP family > amino acid transporter (ANT) (18):
LOC123045277, LOC123046303, LOC123053110, LOC123054162, LOC123105631, LOC123105633, LOC123106944, LOC123113952, LOC123113953, LOC123116048, LOC123121036, LOC123123449, LOC123123450, LOC123127966, LOC123137660, LOC123145066, LOC123189019, LOC123190052

Solute transport > carrier-mediated transport > APC superfamily > AAAP family > auxin transporter (AUX/LAX) (15):
LOC123058218, LOC123062642, LOC123071464, LOC123079800, LOC123085185, LOC123086584, LOC123092784, LOC123094612, LOC123096405, LOC123098082, LOC123110654, LOC123135358, LOC123180334, LOC123182197, LOC123190274

Solute transport > carrier-mediated transport > APC superfamily > AAAP family > gamma-aminobutyric acid transporter (GAT) (12):
- LOC123079810 (GABA transporter 1)
- LOC123100546 (probable GABA transporter 2)
- LOC123056152 (probable GABA transporter 2)
- LOC123069982 (probable GABA transporter 2)
- LOC123183302 (probable GABA transporter 2)
- LOC123071474 (GABA transporter 1)
- LOC123057943 (GABA transporter 1)
- LOC123070159 (probable GABA transporter 2)
- LOC123061515 (probable GABA transporter 2)
- LOC123077389 (GABA transporter 1)
- LOC123148900 (probable GABA transporter 2)
- LOC123062653 (GABA transporter 1)

Solute transport > carrier-mediated transport > APC superfamily > AAAP family > solute transporter (AAAP) (59):
LOC123071247, LOC123124429, LOC123049328, LOC123136796, LOC123169510, LOC123099568, LOC123141742, LOC123189436, LOC123134457, LOC123127199, LOC123062457, LOC123076743, LOC123100295, LOC123128700, LOC123082275, TraesCS6D03G0770500, LOC123160597, LOC123189433, LOC123097058, LOC123041489, LOC123165078, LOC123159588, LOC123041330, LOC123040206, LOC123053540,
LOC123045664, LOC123162663, LOC123053542, LOC123157144, LOC123187154, LOC123131547, LOC123049468, LOC123150590, LOC123149394, LOC123148337, LOC123129743, LOC123045669, LOC123106669, LOC123165452, LOC123189039, LOC123067835, LOC123090224, LOC123115790, LOC123145830, LOC123138896, TraesCS4B03G0165800, LOC123130889, LOC123083692, LOC123081575, LOC123079602,
LOC123142892, LOC123185574, LOC123138895, LOC123089227, LOC123172252, LOC123169459, LOC123135349, LOC123149535, LOC123144285
